Organism: Digitaria exilis
Source: MapMan bin assignment (PLAZA 5.0)

Component (2):
Dexi2B01G0014860, Dexi2A01G0015870

MapMan bin: Lipid metabolism > glycerolipid biosynthesis > phosphatidylethanolamine > mitochondrial phosphatidylserine decarboxylation pathway > phosphatidylserine-transfer-dependent route > UPS2-Mdm35 phospholipid transfer complex
Identifier: 5.2.4.3.1.1
Parent bin: Lipid metabolism > glycerolipid biosynthesis > phosphatidylethanolamine > mitochondrial phosphatidylserine decarboxylation pathway > phosphatidylserine-transfer-dependent route
Child terms with annotated genes: Lipid metabolism > glycerolipid biosynthesis > phosphatidylethanolamine > mitochondrial phosphatidylserine decarboxylation pathway > phosphatidylserine-transfer-dependent route > UPS2-Mdm35 phospholipid transfer complex > component Mdm35 (2)
